Organism: Brevundimonas basaltis. Proteins placed by automatic annotation (unreviewed entries).

Sub-pathway: (S)-malate from isocitrate
Step 2 of 2: malate synthase (EC 2.3.3.9). Genes: glcB (HNQ67_001831, A0A7W8HYL0)
  glyoxylate + acetyl-CoA + H2O = (S)-malate + CoA + H(+) [RHEA:18181]

Pathway: glyoxylate cycle (carbohydrate metabolism) in Brevundimonas basaltis.
